Sulfur metabolism - Streptomyces fildesensis DSM 41987
KEGG pathway sfil00920
Organism: Streptomyces fildesensis DSM 41987 (Prokaryotes > Bacteria > Actinomycetota > Kitasatosporales)
Projected from a reference pathway through KEGG orthologs, so not all of it need apply to this organism.
Only part of this genome's gene assignments is listed here.
Class: Metabolism > Energy metabolism

Sulfur is an essential element for life and the metabolism of organic sulfur compounds plays an important role in the global sulfur cycle. Sulfur occurs in various oxidation states ranging from +6 in sulfate to -2 in sulfide (H2S). Sulfate reduction can occur in both an energy consuming assimilatory pathway and an energy producing dissimilatory pathway. The assimilatory pathway, which is found in a wide range of organisms, produces reduced sulfur compounds for the biosynthesis of S-containing amino acids and does not lead to direct excretion of sulfide. In the dissimilatory pathway, which is restricted to obligatory anaerobic bacterial and archaeal lineages, sulfate (or sulfur) is the terminal electron acceptor of the respiratory chain producing large quantities of inorganic sulfide. Both pathways start from the activation of sulfate by reaction with ATP to form adenylyl sulfate (APS). In the assimilatory pathway APS is converted to 3'-phosphoadenylyl sulfate (PAPS) and then reduced to sulfite, and sulfite is further reduced to sulfide by the assimilatory sulfite reductase. In the dissimilatory pathway APS is directly reduced to sulfite, and sulfite is further reduced to sulfide by the dissimilatory sulfite reductase. The capacity for oxidation of sulfur is quite widespread among bacteria and archaea, comprising phototrophs and chemolithoautotrophs. The SOX (sulfur-oxidation) system is a well-known sulfur oxidation pathway and is found in both photosynthetic and non-photosynthetic sulfur-oxidizing bacteria. Green sulfur bacteria and purple sulfur bacteria carry out anoxygenic photosynthesis with reduced sulfur compounds such as sulfide and elemental sulfur, as well as thiosulfate (in some species with the SOX system), as the electron donor for photoautotrophic growth. In some chemolithoautotrophic sulfur oxidizers (such as Thiobacillus denitrificans), it has been suggested that dissimilatory sulfur reduction enzymes operate in the reverse direction, forming a sulfur oxidation pathway from sulfite to APS and then to sulfate.

Reactions
* Sulfate <=> Adenylyl sulfate. ATP + Sulfate <=> Diphosphate + Adenylyl sulfate (R00529, EC 2.7.7.4). Catalysed by sulfate adenylyltransferase subunit 2: cysD (ACQFX6_29820).
